Pentose phosphate pathway - Gluconobacter frateurii
KEGG pathway gfa00030
Organism: Gluconobacter frateurii (Prokaryotes > Bacteria > Alphaproteobacteria > Gluconobacter)
The steps and any description are KEGG's general ones. This genome's genes are matched to them by orthology.
Class: Metabolism > Carbohydrate metabolism

The pentose phosphate pathway is a process of glucose turnover that produces NADPH as reducing equivalents and pentoses as essential parts of nucleotides. There are two different phases in the pathway. One is irreversible oxidative phase in which glucose-6P is converted to ribulose-5P by oxidative decarboxylation, and NADPH is generated. The other is reversible non-oxidative phase in which phosphorylated sugars are interconverted to generate xylulose-5P, ribulose-5P, and ribose-5P. Phosphoribosyl pyrophosphate (PRPP) formed from ribose-5P is an activated compound used in the biosynthesis of histidine and purine/pyrimidine nucleotides. This pathway map also shows the Entner-Doudoroff pathway where 6-P-gluconate is dehydrated and then cleaved into pyruvate and glyceraldehyde-3P.

Pentose phosphate pathway (Pentose phosphate cycle) (module M00004, complete in this genome)
1) beta-D-Glucose 6-phosphate => D-Glucono-1,5-lactone 6-phosphate. beta-D-Glucose 6-phosphate + NADP+ <=> D-Glucono-1,5-lactone 6-phosphate + NADPH + H+ (R02736, EC 1.1.1.363, 1.1.1.49). Catalysed by glucose-6-phosphate 1-dehydrogenase: zwf (MKW11_00770). Alternatively: beta-D-Glucose 6-phosphate + NAD+ <=> D-Glucono-1,5-lactone 6-phosphate + NADH + H+ (R10907, EC 1.1.1.363). Catalysed by glucose-6-phosphate 1-dehydrogenase: zwf.
2) D-Glucono-1,5-lactone 6-phosphate => 6-Phospho-D-gluconate. D-Glucono-1,5-lactone 6-phosphate + H2O <=> 6-Phospho-D-gluconate (R02035, EC 3.1.1.31). Catalysed by 6-phosphogluconolactonase: pgl (MKW11_08770); 6-phosphogluconolactonase: MKW11_00220.
3) 6-Phospho-D-gluconate => D-Ribulose 5-phosphate. 6-Phospho-D-gluconate + NADP+ <=> D-Ribulose 5-phosphate + CO2 + NADPH + H+ (R01528, EC 1.1.1.44). Catalysed by 6-phosphogluconate dehydrogenase: gnd (MKW11_08760). Alternatively: 6-Phospho-D-gluconate + NAD+ <=> D-Ribulose 5-phosphate + CO2 + NADH + H+ (R10221, EC 1.1.1.343). Catalysed by 6-phosphogluconate dehydrogenase: gnd.
4) D-Ribulose 5-phosphate <=> D-Xylulose 5-phosphate (R01529, EC 5.1.3.1). Catalysed by ribulose-phosphate 3-epimerase: rpe (MKW11_03675).
5) From the product of step 3: D-Ribulose 5-phosphate <=> D-Ribose 5-phosphate. D-Ribose 5-phosphate <=> D-Ribulose 5-phosphate (R01056, EC 5.3.1.6). Catalysed by ribose 5-phosphate isomerase A: rpiA (MKW11_08775).
6) D-Ribose 5-phosphate + D-Xylulose 5-phosphate <=> Sedoheptulose 7-phosphate + D-Glyceraldehyde 3-phosphate. Sedoheptulose 7-phosphate + D-Glyceraldehyde 3-phosphate <=> D-Ribose 5-phosphate + D-Xylulose 5-phosphate (R01641, EC 2.2.1.1). Catalysed by transketolase: tkt (MKW11_08750).
7) Sedoheptulose 7-phosphate + D-Glyceraldehyde 3-phosphate <=> D-Erythrose 4-phosphate + D-Fructose 6-phosphate (R08575, EC 2.2.1.2). Catalysed by transaldolase / glucose-6-phosphate isomerase: MKW11_08755.
8) D-Erythrose 4-phosphate + D-Xylulose 5-phosphate <=> D-Fructose 6-phosphate + D-Glyceraldehyde 3-phosphate. D-Fructose 6-phosphate + D-Glyceraldehyde 3-phosphate <=> D-Erythrose 4-phosphate + D-Xylulose 5-phosphate (R01067, EC 2.2.1.1). Catalysed by transketolase: tkt.
9) D-Fructose 6-phosphate <=> alpha-D-Glucose 6-phosphate. alpha-D-Glucose 6-phosphate <=> D-Fructose 6-phosphate (R13199, EC 5.3.1.9). Catalysed by transaldolase / glucose-6-phosphate isomerase: MKW11_08755.
10) alpha-D-Glucose 6-phosphate <=> beta-D-Glucose 6-phosphate (R02739, EC 5.3.1.9). Catalysed by transaldolase / glucose-6-phosphate isomerase: MKW11_08755.

Entner-Doudoroff pathway, glucose-6P => glyceraldehyde-3P + pyruvate (module M00008, complete in this genome)
1) beta-D-Glucose 6-phosphate => D-Glucono-1,5-lactone 6-phosphate. Reaction R02736 (zwf), as in step 1 of module M00004.
2) D-Glucono-1,5-lactone 6-phosphate => 6-Phospho-D-gluconate. Reaction R02035 (pgl, MKW11_00220), as in step 2 of module M00004.
3) 6-Phospho-D-gluconate => 2-Dehydro-3-deoxy-6-phospho-D-gluconate. 6-Phospho-D-gluconate <=> 2-Dehydro-3-deoxy-6-phospho-D-gluconate + H2O (R02036, EC 4.2.1.12). Catalysed by phosphogluconate dehydratase: edd (MKW11_02305).
4) 2-Dehydro-3-deoxy-6-phospho-D-gluconate <=> D-Glyceraldehyde 3-phosphate + Pyruvate (R05605, EC 4.1.2.14). Catalysed by 2-dehydro-3-deoxyphosphogluconate aldolase / (4S)-4-hydroxy-2-oxoglutarate aldolase: eda (MKW11_02300).

Further reactions
- D-Fructose 1,6-bisphosphate <=> D-Glyceraldehyde 3-phosphate. D-Fructose 1,6-bisphosphate <=> Glycerone phosphate + D-Glyceraldehyde 3-phosphate (R01068, EC 4.1.2.13). Catalysed by fructose-bisphosphate aldolase, class I: MKW11_04645; fructose-bisphosphate aldolase, class II: fbaA (MKW11_04210).
- D-Ribose 5-phosphate <=> 5-Phospho-alpha-D-ribose 1-diphosphate. ATP + D-Ribose 5-phosphate <=> AMP + 5-Phospho-alpha-D-ribose 1-diphosphate (R01049, EC 2.7.6.1). Catalysed by ribose-phosphate pyrophosphokinase: MKW11_05180.
- D-Fructose 1,6-bisphosphate => D-Fructose 6-phosphate. D-Fructose 1,6-bisphosphate + H2O <=> D-Fructose 6-phosphate + Orthophosphate (R00762, EC 3.1.3.11). Catalysed by fructose-1,6-bisphosphatase II / sedoheptulose-1,7-bisphosphatase: glpX (MKW11_07820).
- alpha-D-Glucose 6-phosphate <=> beta-D-Fructose 6-phosphate (R02740, EC 5.3.1.9). Catalysed by transaldolase / glucose-6-phosphate isomerase: MKW11_08755.
- D-Gluconic acid => 6-Phospho-D-gluconate. ATP + D-Gluconic acid <=> ADP + 6-Phospho-D-gluconate (R01737, EC 2.7.1.12). Catalysed by gluconokinase: MKW11_08780.
- D-Gluconic acid <=> 2-Keto-D-gluconic acid. D-Gluconic acid + NADP+ <=> 2-Keto-D-gluconic acid + NADPH + H+ (R01739, EC 1.1.1.215). Catalysed by 2-ketogluconate reductase: MKW11_02225.
- D-Gluconic acid => 2-Keto-D-gluconic acid. D-Gluconic acid + FAD <=> 2-Keto-D-gluconic acid + FADH2 (R01741, EC 1.1.99.3). Catalysed by gluconate 2-dehydrogenase alpha chain: MKW11_06450; gluconate 2-dehydrogenase gamma chain: MKW11_06455.
- D-Glycerate => 2-Phospho-D-glycerate. D-Glycerate + ATP <=> 2-Phospho-D-glycerate + ADP (R08572, EC 2.7.1.165). Catalysed by glycerate 2-kinase: MKW11_07395.
- D-Glucono-1,5-lactone => D-Gluconic acid. D-Glucono-1,5-lactone + H2O <=> D-Gluconic acid (R01519, EC 3.1.1.17). Catalysed by gluconolactonase: MKW11_03555, MKW11_03660.
- D-Ribose <=> D-Ribose 5-phosphate. ATP + D-Ribose <=> ADP + D-Ribose 5-phosphate (R01051, EC 2.7.1.15). Catalysed by ribokinase: MKW11_10910, MKW11_11750.
- alpha-D-Ribose 1-phosphate <=> D-Ribose 5-phosphate (R01057, EC 5.4.2.2). Catalysed by phosphoglucomutase: pgm (MKW11_04285).
- beta-D-Glucose <=> D-Glucono-1,5-lactone. beta-D-Glucose + NAD+ <=> D-Glucono-1,5-lactone + NADH + H+ (R01520, EC 1.1.1.47). Catalysed by glucose 1-dehydrogenase: MKW11_10435.
- beta-D-Glucose <=> D-Glucono-1,5-lactone. beta-D-Glucose + NADP+ <=> D-Glucono-1,5-lactone + NADPH + H+ (R01521, EC 1.1.1.47). Catalysed by glucose 1-dehydrogenase: MKW11_10435.
- Deoxyribose <=> 2-Deoxy-D-ribose 5-phosphate. 2-Deoxy-D-ribose 5-phosphate + ADP <=> Deoxyribose + ATP (R02750, EC 2.7.1.15). Catalysed by ribokinase: MKW11_10910, MKW11_11750.
- D-Glucose => D-Glucono-1,5-lactone. D-Glucose + Ubiquinone <=> D-Glucono-1,5-lactone + Ubiquinol (R06620, EC 1.1.5.2). Catalysed by quinoprotein glucose dehydrogenase: MKW11_01460, MKW11_02895, MKW11_03335, MKW11_03630, MKW11_04605.

Modules complete in this genome
- Pentose phosphate pathway (Pentose phosphate cycle) (M00004)
- PRPP biosynthesis, ribose-5P => PRPP (M00005)
- Pentose phosphate pathway, oxidative phase, glucose-6P => ribulose-5P (M00006)
- Pentose phosphate pathway, non-oxidative phase, fructose-6P => ribose-5P (M00007)
- Entner-Doudoroff pathway, glucose-6P => glyceraldehyde-3P + pyruvate (M00008)
